Organism: Aphis craccivora. Proteins placed by automatic annotation (unreviewed entries).

Other members. Genes: FWK35_00002097 (A0A6G0ZJQ9), FWK35_00002100 (A0A6G0ZJU0)

Pathway: L-kynurenine degradation (amino-acid degradation) in Aphis craccivora.
